Lysine degradation - Rhodothermus marinus DSM 4252
KEGG pathway rmr00310
Organism: Rhodothermus marinus DSM 4252 (Prokaryotes > Bacteria > Rhodothermota > Rhodothermus)
Projected from a reference pathway through KEGG orthologs, so not all of it need apply to this organism.
Class: Metabolism > Amino acid metabolism

Reactions:
  5-Oxopentanoate <=> Glutarate. 5-Oxopentanoate + NAD+ + H2O <=> Glutarate + NADH + H+ (R02401, EC 1.2.1.20). Catalysed by succinate-semialdehyde dehydrogenase / glutarate-semialdehyde dehydrogenase: Rmar_2008.
  (S)-2-Hydroxyglutarate => 2-Oxoglutarate. (S)-2-Hydroxyglutarate + Quinone <=> 2-Oxoglutarate + Hydroquinone (R12217, EC 1.1.5.13). Catalysed by (S)-2-hydroxyglutarate dehydrogenase: Rmar_2522.
  Glutaryl-CoA => Crotonoyl-CoA. Glutaryl-CoA + Electron-transferring flavoprotein <=> Crotonoyl-CoA + Reduced electron-transferring flavoprotein + CO2 (R02488, EC 1.3.8.6). Catalysed by glutaryl-CoA dehydrogenase: Rmar_1436.
  Crotonoyl-CoA => (S)-3-Hydroxybutanoyl-CoA. (S)-3-Hydroxybutanoyl-CoA <=> Crotonoyl-CoA + H2O (R03026, EC 4.2.1.17). Catalysed by 3-hydroxyacyl-CoA dehydrogenase / enoyl-CoA hydratase / 3-hydroxybutyryl-CoA epimerase: Rmar_1469.
  (S)-3-Hydroxybutanoyl-CoA <=> Acetoacetyl-CoA. (S)-3-Hydroxybutanoyl-CoA + NAD+ <=> Acetoacetyl-CoA + NADH + H+ (R01975, EC 1.1.1.35). Catalysed by 3-hydroxyacyl-CoA dehydrogenase / enoyl-CoA hydratase / 3-hydroxybutyryl-CoA epimerase: Rmar_1469.
  Acetoacetyl-CoA => Acetyl-CoA. 2 Acetyl-CoA <=> CoA + Acetoacetyl-CoA (R00238, EC 2.3.1.9). Catalysed by acetyl-CoA C-acetyltransferase: Rmar_1470, Rmar_1531.
  Enzyme N6-(dihydrolipoyl)lysine => Enzyme N6-(lipoyl)lysine. Enzyme N6-(dihydrolipoyl)lysine + NAD+ <=> Enzyme N6-(lipoyl)lysine + NADH + H+ (R07618, EC 1.8.1.4). Catalysed by dihydrolipoyl dehydrogenase: Rmar_1972.
  L-Lysine <=> (3S)-3,6-Diaminohexanoate (R00461, EC 5.4.3.2). Catalysed by lysine 2,3-aminomutase: Rmar_0136.
  4-Trimethylammoniobutanal => 4-Trimethylammoniobutanoate. 4-Trimethylammoniobutanal + NAD+ + H2O <=> 4-Trimethylammoniobutanoate + NADH + H+ (R03283, EC 1.2.1.3). Catalysed by aldehyde dehydrogenase (NAD+): Rmar_0821.
